PlantSEED subsystem: Cuticular wax

Organism: Manihot esculenta. PlantSEED functional roles with their genes and reactions; genes were assigned by protein similarity to curated Arabidopsis enzymes.

Long chain fatty acyl-CoA reductase [alcohol-forming] (EC 1.2.1.n2)
  genes: cassava4.1_032421m, cassava4.1_026917m, cassava4.1_025844m, cassava4.1_006351m, cassava4.1_028678m, cassava4.1_026305m, cassava4.1_032074m
  2 NADPH + 2 H+ + VERY-LONG-CHAIN-FATTY-ACYL-COA <=> 2 NADP + CoA + Very-Long-Chain-Alcohols
Long-chain-alcohol O-fatty-acyltransferase (EC 2.3.1.75)
  genes: cassava4.1_022684m, cassava4.1_008553m, cassava4.1_009330m, cassava4.1_026440m, cassava4.1_033149m
  Fatty-Acyl-CoA + Very-Long-Chain-Alcohols <=> CoA + Wax-Esters
Fatty aldehyde decarbonylase (EC 4.1.99.-)
  genes: cassava4.1_003802m, cassava4.1_003724m, cassava4.1_003798m, cassava4.1_003855m, cassava4.1_003694m
  Very-Long-Chain-Aldehydes <=> CO + Alkanes
Diacylglycerol O-acyltransferase (EC 2.3.1.20)
  genes: cassava4.1_022684m, cassava4.1_008553m, cassava4.1_009330m, cassava4.1_026440m, cassava4.1_033149m, cassava4.1_022013m, cassava4.1_028426m, cassava4.1_005327m, cassava4.1_011887m, cassava4.1_010675m, cassava4.1_028223m, cassava4.1_034096m
  Butyryl-CoA + 1,2-dibutyrin <=> CoA + Tributyrin

Class: Lipids

MetaCyc pathways covered: cuticular wax biosynthesis